Organism: Streptomyces vietnamensis. Proteins placed by automatic annotation (unreviewed entries).

Member: beta-ketoacyl-[acyl-carrier-protein] synthase III (EC 2.3.1.180). Genes: fabH (SVTN_11990, A0A0B5HSJ3), fabH (SVTN_31095, A0A0B5I6F0), SVTN_28860 (A0A0B5IDQ4)
  malonyl-[ACP] + acetyl-CoA + H(+) = 3-oxobutanoyl-[ACP] + CO2 + CoA [RHEA:12080]
Member: 3-oxoacyl-[acyl-carrier-protein] reductase (EC 1.1.1.100). Genes: SVTN_08730 (A0A0B5I4C8)
  a (3R)-hydroxyacyl-[ACP] + NADP(+) = a 3-oxoacyl-[ACP] + NADPH + H(+) [RHEA:17397]
Member: beta-ketoacyl-[acyl-carrier-protein] synthase I (EC 2.3.1.41); beta-ketoacyl-[acyl-carrier-protein] synthase II (EC 2.3.1.179). Genes: SVTN_12000 (A0A0B5I3J8)
  a fatty acyl-[ACP] + malonyl-[ACP] + H(+) = a 3-oxoacyl-[ACP] + holo-[ACP] + CO2 [RHEA:22836]
  (9Z)-hexadecenoyl-[ACP] + malonyl-[ACP] + H(+) = 3-oxo-(11Z)-octadecenoyl-[ACP] + holo-[ACP] + CO2 [RHEA:55040]
Other members. Genes: acpP (SVTN_11995, A0A0B5HX80)

Pathway: fatty acid biosynthesis (lipid metabolism) in Streptomyces vietnamensis.
